Protoheme biosynthesis in Clavispora lusitaniae ATCC 42720

Class: Porphyrin-containing compound metabolism. Proteins placed by automatic annotation (unreviewed entries).

Sub-pathway: protoheme from protoporphyrin-IX
Step 1 of 1: protoporphyrin ferrochelatase (EC 4.98.1.1). Genes: CLUG_04618 (C4Y8U0)
  heme b + 2 H(+) = protoporphyrin IX + Fe(2+) [RHEA:22584]
